Fatty acid biosynthesis in Owenia fusiformis

Class: Lipid metabolism. Proteins placed by automatic annotation (unreviewed entries).

Member: very-long-chain (3R)-3-hydroxyacyl-CoA dehydratase (EC 4.2.1.134). Genes: OFUS_LOCUS1013 (A0A8J1U853)
  a very-long-chain (3R)-3-hydroxyacyl-CoA = a very-long-chain (2E)-enoyl-CoA + H2O [RHEA:45812]
Other members. Genes: OFUS_LOCUS14714 (A0A8J1TS82)
